Pyrimidine metabolism in Peptococcus niger DSM 20475
Subsystem of EMBL GEMs Peptococcus niger DSM 20475, a genome-scale metabolic model of Peptococcus niger DSM 20475. It holds 4 reactions and 3 genes.
The model file names no subsystems; reactions are grouped by the subsystem or pathway that their identifiers have in BiGG, VMH, KEGG or MetaCyc, so a group may be only a fragment of its pathway.

- DCMP + H+ + H2O ⇌ DUMP + Ammonium in the cytosol. DCMP deaminase (EC 3.5.4.12), encoded by WP_091791365.1.
- Cytosine + Alpha-D-Ribose 1-phosphate → Cytidine + Phosphate in the cytosol. Pyrimidine-nucleoside phosphorylase (cytosine) (EC 2.4.2.2), encoded by WP_091790813.1.
- H+ + IDP + Phosphoenolpyruvate → ITP + Pyruvate in the cytosol. Pyruvate kinase(5) (EC 2.7.1.40), encoded by WP_091791491.1.
- ITP + Uridine → H+ + IDP + UMP in the cytosol. Uridine kinase (ITP:Uridine) (EC 2.7.1.48), no gene assigned.